One subsystem of AGORA2 Intestinimonas massiliensis DSM 100417, a genome-scale metabolic model of Intestinimonas massiliensis DSM 100417, version 2.01: 26 reactions and 22 genes.
Reactions are grouped by the subsystem they have in other AGORA2 strains.

1. alcohol dehydrogenase (ethanol), EC 1.1.1.1, 1.1.1.71
   Ethanol + NAD+ <=> Acetaldehyde + H+ + NADH  (cytoplasm)
   Genes: BN2154_RS13610 or BN2154_RS13230

2. Aldehyde Dehydrogenase (Acetaldehyde, NADP), EC 1.2.1.-, 1.2.1.4, 1.2.1.5
   Acetaldehyde + H2O + NADP+ => Acetate + 2 H+ + NADPH  (cytoplasm)
   Genes: BN2154_RS09865

3. Enolase, EC 4.2.1.11
   D-Glycerate 2-phosphate <=> H2O + Phosphoenolpyruvate  (cytoplasm)
   Genes: BN2154_RS01360

4. Pyruvate Kinase, EC 2.7.1.40
   ADP + H+ + Phosphoenolpyruvate => ATP + Pyruvate  (cytoplasm)
   Genes: BN2154_RS12450

5. Pyruvate,phosphate dikinase., EC 2.7.9.1
   ATP + phosphate + Pyruvate => AMP + H+ + Phosphoenolpyruvate + Diphosphate  (cytoplasm)
   Genes: BN2154_RS14860

6. GTP:Pyruvate O2-Phosphotransferase, EC 2.7.1.40
   GDP + H+ + Phosphoenolpyruvate => GTP + Pyruvate  (cytoplasm)
   Genes: BN2154_RS12450

7. CTP:Pyruvate O2-Phosphotransferase, EC 2.7.1.40
   CDP + H+ + Phosphoenolpyruvate => CTP + Pyruvate  (cytoplasm)
   Genes: BN2154_RS12450

8. UTP:Pyruvate O2-Phosphotransferase, EC 2.7.1.40
   H+ + Phosphoenolpyruvate + UDP => Pyruvate + UTP  (cytoplasm)
   Genes: BN2154_RS12450

9. DATP:Pyruvate O2-Phosphotransferase, EC 2.7.1.40
   dADP + H+ + Phosphoenolpyruvate => dATP + Pyruvate  (cytoplasm)
   Genes: BN2154_RS12450

10. DATP:Pyruvate O2-Phosphotransferase, EC 2.7.1.40
   dGDP + H+ + Phosphoenolpyruvate => dGTP + Pyruvate  (cytoplasm)
   Genes: BN2154_RS12450

11. beta-D-Glucose 6-phosphate ketol-isomerase, EC 5.3.1.9
   beta-D-glucose 6-phosphate <=> D-Fructose 6-phosphate  (cytoplasm)
   Genes: BN2154_RS11800

12. Phosphofructokinase, EC 2.7.1.11
   ATP + D-Fructose 6-phosphate => ADP + D-Fructose 1,6-bisphosphate + H+  (cytoplasm)
   Genes: BN2154_RS08320 or BN2154_RS08315

13. Fructose-Bisphosphate Aldolase, EC 4.1.2.13
   D-Fructose 1,6-bisphosphate <=> Dihydroxyacetone phosphate + Glyceraldehyde 3-phosphate  (cytoplasm)
   Genes: BN2154_RS08325

14. Triose-Phosphate Isomerase, EC 5.3.1.1
   Dihydroxyacetone phosphate <=> Glyceraldehyde 3-phosphate  (cytoplasm)
   Genes: BN2154_RS01350

15. Glyceraldehyde-3-Phosphate Dehydrogenase, EC 1.2.1.12, 1.2.1.59
   Glyceraldehyde 3-phosphate + NAD+ + phosphate <=> 3-Phospho-D-glyceroyl phosphate + H+ + NADH  (cytoplasm)
   Genes: BN2154_RS14070 or BN2154_RS14090

16. Phosphoglycerate Kinase, EC 2.7.2.3
   3-Phospho-D-glycerate + ATP <=> 3-Phospho-D-glyceroyl phosphate + ADP  (cytoplasm)
   Genes: BN2154_RS01345

17. Fructose-Bisphosphatase, EC 3.1.3.11
   D-Fructose 1,6-bisphosphate + H2O => D-Fructose 6-phosphate + phosphate  (cytoplasm)
   Genes: BN2154_RS05605

18. Glucose-6-Phosphate Isomerase, EC 5.3.1.9
   D-Glucose 6-phosphate <=> D-Fructose 6-phosphate  (cytoplasm)
   Genes: BN2154_RS11800

19. aldose 1-epimerase (glucose), reversible, EC 5.1.3.3
   beta D-glucose <=> D-glucose  (cytoplasm)
   Genes: BN2154_RS01775

20. Hexokinase (D-Glucose:ATP), EC 2.7.1.1, 2.7.1.2
   ATP + D-glucose => ADP + D-Glucose 6-phosphate + H+  (cytoplasm)
   Genes: BN2154_RS09385

21. Phosphoglucomutase, EC 5.4.2.2, 5.4.2.5, 5.4.2.8
   D-Glucose 1-phosphate <=> D-Glucose 6-phosphate  (cytoplasm)

22. glucose-1-phosphate adenylyltransferase, EC 2.7.7.27
   ATP + D-Glucose 1-phosphate + H+ => ADP alpha-D-glucoside(2-) + Diphosphate  (cytoplasm)
   Genes: BN2154_RS00470 and BN2154_RS00465

23. pyruvate dehydrogenase (dihydrolipoamide dehydrogenase), EC 1.8.1.4
   dihydrolipoamide + NAD+ => H+ + lipoamide + NADH  (cytoplasm)
   Genes: BN2154_RS10690

24. Phosphoenolpyruvate Carboxykinase (GTP), EC 4.1.1.32
   GTP + Oxaloacetate => CO2 + GDP + Phosphoenolpyruvate  (cytoplasm)
   Genes: BN2154_RS09110

25. Phosphofructokinase, EC 2.7.1.11
   ATP + D-Tagatose 6-phosphate => ADP + H+ + D-Tagatose 1,6-biphosphate  (cytoplasm)
   Genes: BN2154_RS08320 or BN2154_RS08315

26. Phosphoglycerate Mutase, EC 5.4.2.1, 5.4.2.11, 5.4.2.12
   D-Glycerate 2-phosphate <=> 3-Phospho-D-glycerate  (cytoplasm)
   Genes: BN2154_RS01355

Subsystem: Glycolysis/gluconeogenesis